Selenocysteinyl-tRNA(Sec) biosynthesis in Scleropages formosus

Class: Aminoacyl-tRNA biosynthesis. Proteins placed by automatic annotation (unreviewed entries).

Sub-pathway: selenocysteinyl-tRNA(Sec) from L-seryl-tRNA(Sec) (archaeal/eukaryal route)
Step 2 of 2: O-phospho-L-seryl-tRNA(Sec):L-selenocysteinyl-tRNA synthase (EC 2.9.1.2). Genes: sepsecs (A0A8C9VCV4)
  O-phospho-L-seryl-tRNA(Sec) + selenophosphate + H2O = L-selenocysteinyl-tRNA(Sec) + 2 phosphate [RHEA:25041]
